Pathway: Glycolysis / Gluconeogenesis - Caenorhabditis elegans (nematode)
KEGG pathway cel00010
Organism: Caenorhabditis elegans (nematode) (Eukaryotes > Animals > other Ecdysozoa > Nematodes)
Projected from a reference pathway through KEGG orthologs, so not all of it need apply to this organism.
Class: Metabolism > Carbohydrate metabolism

Glycolysis is the process of converting glucose into pyruvate and generating small amounts of ATP (energy) and NADH (reducing power). It is a central pathway that produces important precursor metabolites: six-carbon compounds of glucose-6P and fructose-6P and three-carbon compounds of glycerone-P, glyceraldehyde-3P, glycerate-3P, phosphoenolpyruvate, and pyruvate. Acetyl-CoA, another important precursor metabolite, is produced by oxidative decarboxylation of pyruvate. When the enzyme genes of this pathway are examined in completely sequenced genomes, the reaction steps of three-carbon compounds from glycerone-P to pyruvate form a conserved core module, which is found in almost all organisms and which sometimes contains operon structures in bacterial genomes. Gluconeogenesis is a synthesis pathway of glucose from noncarbohydrate precursors. It is essentially a reversal of glycolysis with minor variations of alternative paths.

[Glycolysis (Embden-Meyerhof pathway), glucose => pyruvate (module M00001, complete in this genome)]
1) alpha-D-Glucose => alpha-D-Glucose 6-phosphate. ATP + alpha-D-Glucose <=> ADP + alpha-D-Glucose 6-phosphate (R01786, EC 2.7.1.1). Catalysed by hexokinase: hxk-1 (CELE_F14B4.2). Alternatively: alpha-D-Glucose + ADP <=> alpha-D-Glucose 6-phosphate + AMP (R09085, EC 2.7.1.147). Catalysed by ADP-dependent glucokinase: C50D2.7 (CELE_C50D2.7).
2) alpha-D-Glucose 6-phosphate <=> D-Fructose 6-phosphate (R13199, EC 5.3.1.9). Catalysed by glucose-6-phosphate isomerase: gpi-1 (CELE_Y87G2A.8).
3) D-Fructose 6-phosphate => D-Fructose 1,6-bisphosphate. ATP + D-Fructose 6-phosphate <=> ADP + D-Fructose 1,6-bisphosphate (R00756, EC 2.7.1.11). Catalysed by 6-phosphofructokinase 1: pfk-1.2 (CELE_C50F4.2), pfk-1.1 (CELE_Y71H10A.1).
4) D-Fructose 1,6-bisphosphate <=> Glycerone phosphate + D-Glyceraldehyde 3-phosphate (R01068, EC 4.1.2.13). Catalysed by fructose-bisphosphate aldolase, class I: aldo-2 (CELE_F01F1.12), aldo-1 (CELE_T05D4.1).
5) Glycerone phosphate <=> D-Glyceraldehyde 3-phosphate. D-Glyceraldehyde 3-phosphate <=> Glycerone phosphate (R01015, EC 5.3.1.1). Catalysed by triosephosphate isomerase (TIM): tpi-1 (CELE_Y17G7B.7).
6) D-Glyceraldehyde 3-phosphate <=> 3-Phospho-D-glyceroyl phosphate. D-Glyceraldehyde 3-phosphate + Orthophosphate + NAD+ <=> 3-Phospho-D-glyceroyl phosphate + NADH + H+ (R01061, EC 1.2.1.12). Catalysed by glyceraldehyde 3-phosphate dehydrogenase (phosphorylating): gpd-4 (CELE_F33H1.2), gpd-3 (CELE_K10B3.7), gpd-2 (CELE_K10B3.8), gpd-1 (CELE_T09F3.3).
7) 3-Phospho-D-glyceroyl phosphate <=> 3-Phospho-D-glycerate. ATP + 3-Phospho-D-glycerate <=> ADP + 3-Phospho-D-glyceroyl phosphate (R01512, EC 2.7.2.3). Catalysed by phosphoglycerate kinase: pgk-1 (CELE_T03F1.3).
8) 3-Phospho-D-glycerate <=> 2-Phospho-D-glycerate. 2-Phospho-D-glycerate <=> 3-Phospho-D-glycerate (R01518, EC 5.4.2.12). Catalysed by 2,3-bisphosphoglycerate-independent phosphoglycerate mutase: ipgm-1 (CELE_F57B10.3).
9) 2-Phospho-D-glycerate <=> Phosphoenolpyruvate. 2-Phospho-D-glycerate <=> Phosphoenolpyruvate + H2O (R00658, EC 4.2.1.11). Catalysed by enolase 1/2/3: enol-1 (CELE_T21B10.2).
10) Phosphoenolpyruvate => Pyruvate. ATP + Pyruvate <=> ADP + Phosphoenolpyruvate (R00200, EC 2.7.1.40). Catalysed by pyruvate kinase: pyk-1 (CELE_F25H5.3), pyk-2 (CELE_ZK593.1).

[Gluconeogenesis, oxaloacetate => fructose-6P (module M00003, complete in this genome)]
1) Oxaloacetate => Phosphoenolpyruvate. GTP + Oxaloacetate <=> GDP + Phosphoenolpyruvate + CO2 (R00431, EC 4.1.1.32). Catalysed by phosphoenolpyruvate carboxykinase (GTP): pck-2 (CELE_R11A5.4), pck-1 (CELE_W05G11.6). Alternatively: ITP + Oxaloacetate <=> IDP + Phosphoenolpyruvate + CO2 (R00726, EC 4.1.1.32). Catalysed by phosphoenolpyruvate carboxykinase (GTP): pck-2, pck-1.
2) Phosphoenolpyruvate <=> 2-Phospho-D-glycerate. Reaction R00658 (enol-1), as in step 9 of module M00001.
3) 2-Phospho-D-glycerate <=> 3-Phospho-D-glycerate. Reaction R01518 (ipgm-1), as in step 8 of module M00001.
4) 3-Phospho-D-glycerate <=> 3-Phospho-D-glyceroyl phosphate. Reaction R01512 (pgk-1), as in step 7 of module M00001.
5) 3-Phospho-D-glyceroyl phosphate <=> D-Glyceraldehyde 3-phosphate. Reaction R01061 (gpd-4, gpd-3, gpd-2, gpd-1), as in step 6 of module M00001.
6) D-Glyceraldehyde 3-phosphate <=> Glycerone phosphate. Reaction R01015 (tpi-1), as in step 5 of module M00001.
7) Glycerone phosphate + D-Glyceraldehyde 3-phosphate <=> D-Fructose 1,6-bisphosphate. Reaction R01068 (aldo-2, aldo-1), as in step 4 of module M00001.
8) D-Fructose 1,6-bisphosphate => D-Fructose 6-phosphate. D-Fructose 1,6-bisphosphate + H2O <=> D-Fructose 6-phosphate + Orthophosphate (R00762, EC 3.1.3.11). Catalysed by fructose-1,6-bisphosphatase I: fbp-1 (CELE_K07A3.1).

[Pyruvate oxidation, pyruvate => acetyl-CoA (module M00307, complete in this genome)]
1) Pyruvate + Thiamin diphosphate => 2-(alpha-Hydroxyethyl)thiamine diphosphate. Pyruvate + Thiamin diphosphate <=> 2-(alpha-Hydroxyethyl)thiamine diphosphate + CO2 (R00014, EC 1.2.4.1). Catalysed by pyruvate dehydrogenase E1 component subunit alpha: pdha-1 (CELE_T05H10.6); pyruvate dehydrogenase E1 component subunit beta: pdhb-1 (CELE_C04C3.3).
2) 2-(alpha-Hydroxyethyl)thiamine diphosphate + Enzyme N6-(lipoyl)lysine <=> [Dihydrolipoyllysine-residue acetyltransferase] S-acetyldihydrolipoyllysine + Thiamin diphosphate (R03270, EC 1.2.4.1). Catalysed by pyruvate dehydrogenase E1 component subunit alpha: pdha-1; pyruvate dehydrogenase E1 component subunit beta: pdhb-1.
3) [Dihydrolipoyllysine-residue acetyltransferase] S-acetyldihydrolipoyllysine <=> Acetyl-CoA + Enzyme N6-(dihydrolipoyl)lysine. Acetyl-CoA + Enzyme N6-(dihydrolipoyl)lysine <=> CoA + [Dihydrolipoyllysine-residue acetyltransferase] S-acetyldihydrolipoyllysine (R02569, EC 2.3.1.12). Catalysed by pyruvate dehydrogenase E2 component (dihydrolipoyllysine-residue acetyltransferase): dlat-2 (CELE_C30H6.7), dlat-1 (CELE_F23B12.5).
- Alternative to steps 1-3: Pyruvate => Acetyl-CoA. Pyruvate + CoA + NAD+ <=> Acetyl-CoA + CO2 + NADH + H+ (R00209, EC 1.2.1.104). Catalysed by pyruvate dehydrogenase E1 component subunit alpha: pdha-1; pyruvate dehydrogenase E1 component subunit beta: pdhb-1; dihydrolipoyl dehydrogenase: dld-1 (CELE_LLC1.3); pyruvate dehydrogenase E2 component (dihydrolipoyllysine-residue acetyltransferase): dlat-2, dlat-1.
4) Enzyme N6-(dihydrolipoyl)lysine <=> Enzyme N6-(lipoyl)lysine. Enzyme N6-(dihydrolipoyl)lysine + NAD+ <=> Enzyme N6-(lipoyl)lysine + NADH + H+ (R07618, EC 1.8.1.4). Catalysed by dihydrolipoyl dehydrogenase: dld-1.

[Further reactions]
- alpha-D-Glucose <=> beta-D-Glucose (R01602, EC 5.1.3.3). Catalysed by aldose 1-epimerase: C01B4.6 (CELE_C01B4.6), Y19D10A.16 (CELE_Y19D10A.16).
- beta-D-Glucose => beta-D-Glucose 6-phosphate. ATP + beta-D-Glucose <=> ADP + beta-D-Glucose 6-phosphate (R01600, EC 2.7.1.1). Catalysed by hexokinase: hxk-1.
- beta-D-Glucose <=> beta-D-Glucose 6-phosphate. beta-D-Glucose + ADP <=> beta-D-Glucose 6-phosphate + AMP (R09086, EC 2.7.1.147). Catalysed by ADP-dependent glucokinase: C50D2.7.
- alpha-D-Glucose 6-phosphate <=> beta-D-Glucose 6-phosphate (R02739, EC 5.3.1.9). Catalysed by glucose-6-phosphate isomerase: gpi-1.
- alpha-D-Glucose 6-phosphate <=> beta-D-Fructose 6-phosphate (R02740, EC 5.3.1.9). Catalysed by glucose-6-phosphate isomerase: gpi-1.
- Acetate => Acetyl-CoA. ATP + Acetate + CoA <=> AMP + Diphosphate + Acetyl-CoA (R00235, EC 6.2.1.1). Catalysed by acetyl-CoA synthetase: acs-19 (CELE_C36A4.9).
- Acetaldehyde <=> Acetate. Acetaldehyde + NAD+ + H2O <=> Acetate + NADH + H+ (R00710, EC 1.2.1.3). Catalysed by aldehyde dehydrogenase (NAD+): alh-1 (CELE_F54D8.3), alh-2 (CELE_K04F1.15), alh-4 (CELE_T05H4.13), alh-5 (CELE_T08B1.3); aldehyde dehydrogenase family 9 member A1: alh-11 (CELE_F42G9.5), alh-12 (CELE_Y69F12A.2); aldehyde dehydrogenase family 7 member A1: alh-9 (CELE_F01F1.6).
- (S)-Lactate <=> Pyruvate. (S)-Lactate + NAD+ <=> Pyruvate + NADH + H+ (R00703, EC 1.1.1.27). Catalysed by L-lactate dehydrogenase: ldh-1 (CELE_F13D12.2).
- Ethanol <=> Acetaldehyde. Ethanol + NAD+ <=> Acetaldehyde + NADH + H+ (R00754, EC 1.1.1.1). Catalysed by S-(hydroxymethyl)glutathione dehydrogenase / alcohol dehydrogenase: adh-5 (CELE_H24K24.3); alcohol dehydrogenase, propanol-preferring: D2063.1 (CELE_D2063.1), adh-1 (CELE_K12G11.3), sodh-2 (CELE_K12G11.4).
- D-Glucose 1-phosphate <=> alpha-D-Glucose 6-phosphate (R00959, EC 5.4.2.2). Catalysed by phosphoglucomutase: pgm-1 (CELE_R05F9.6); phosphoglucomutase / phosphopentomutase: pgm-2 (CELE_Y43F4B.5).

[Compounds on the reference map, across all species]
Pyruvate; Acetyl-CoA; D-Glucose; Acetate; Oxaloacetate; Thiamin diphosphate; Phosphoenolpyruvate; Acetaldehyde; D-Fructose 6-phosphate; D-Glucose 1-phosphate; Glycerone phosphate; D-Glyceraldehyde 3-phosphate; (S)-Lactate; 3-Phospho-D-glycerate; beta-D-Glucose; 3-Phospho-D-glyceroyl phosphate; alpha-D-Glucose; D-Fructose 1,6-bisphosphate; Ethanol; 2-Phospho-D-glycerate; alpha-D-Glucose 6-phosphate; 2,3-Bisphospho-D-glycerate; beta-D-Glucose 6-phosphate; Salicin; 2-(alpha-Hydroxyethyl)thiamine diphosphate; Arbutin; Arbutin 6-phosphate; Salicin 6-phosphate; Enzyme N6-(lipoyl)lysine; Enzyme N6-(dihydrolipoyl)lysine; [Dihydrolipoyllysine-residue acetyltransferase] S-acetyldihydrolipoyllysine

[Modules complete in this genome]
- Glycolysis, core module involving three-carbon compounds (M00002)
- Gluconeogenesis, oxaloacetate => fructose-6P (M00003)
- Glycolysis (Embden-Meyerhof pathway), glucose => pyruvate (M00001)
- Pyruvate oxidation, pyruvate => acetyl-CoA (M00307)

[Related pathways]
- Citrate cycle (TCA cycle); Pentose phosphate pathway; Starch and sucrose metabolism; Pyruvate metabolism; Propanoate metabolism

[References]
- Nishizuka Y (ed). [Metabolic Maps] (In Japanese) Tokyo Kagaku Dojin (1980)
- Nishizuka Y et al. [Cellular Functions and Metabolic Maps] (In Japanese) Tokyo Kagaku Dojin (1997)
- Michal G. Biochemical Pathways Wiley (1999)
